One subsystem of Path2Models BMID000000141102, a genome-scale metabolic model of Pelotomaculum thermopropionicum (strain DSM 13744 / JCM 10971 / SI): 19 reactions and 19 genes.
The model assigns no subsystems; reactions are grouped by the KEGG pathway of their KEGG reaction, so a group may be only a fragment of its pathway. Arrows are two-way because the pipeline did not curate directions.

1. D-fructose-1,6-bisphosphate D-glyceraldehyde-3-phosphate-lyase (glycerone-phosphate-forming), EC 4.1.2.13
   D-fructofuranose 1,6-bisphosphate(4-) ⇌ D-glyceraldehyde 3-phosphate + glycerone phosphate  (intracellular)
   Genes: PTH_0932 or PTH_2838

2. D-glyceraldehyde-3-phosphate:NAD+ oxidoreductase (phosphorylating), EC 1.2.1.12, 1.2.1.13, 1.2.1.59
   H(+) + NADH(2-) + 3-phosphonato-D-glyceroyl phosphate(4-) ⇌ D-glyceraldehyde 3-phosphate + NAD(+) + phosphate  (intracellular)
   Genes: PTH_1007 or PTH_2723

3. D-glyceraldehyde-3-phosphate aldose-ketose-isomerase, EC 5.3.1.1
   glycerone phosphate ⇌ D-glyceraldehyde 3-phosphate  (intracellular)
   Genes: PTH_2721

4. Sedoheptulose-7-phosphate:D-glyceraldehyde-3-phosphate glycolaldehyde transferase, EC 2.2.1.1
   sedoheptulose 7-phosphate(2-) + D-glyceraldehyde 3-phosphate ⇌ D-xylulose 5-phosphate(2-) + D-ribose 5-phosphate  (intracellular)
   Genes: PTH_2749 or PTH_2750

5. D-ribose-5-phosphate aldose-ketose-isomerase, EC 5.3.1.20, 5.3.1.6
   D-ribulose 5-phosphate(2-) ⇌ D-ribose 5-phosphate  (intracellular)
   Genes: PTH_2825

6. D-Ribulose-5-phosphate 3-epimerase, EC 5.1.3.1
   D-xylulose 5-phosphate(2-) ⇌ D-ribulose 5-phosphate(2-)  (intracellular)
   Genes: PTH_1779

7. D-Fructose 6-phosphate:D-glyceraldehyde-3-phosphate glycolaldehyde transferase, EC 2.2.1.1
   D-xylulose 5-phosphate(2-) + D-erythrose 4-phosphate(2-) ⇌ D-glyceraldehyde 3-phosphate + beta-D-fructofuranose 6-phosphate(2-)  (intracellular)
   Genes: PTH_2749 or PTH_2750

8. D-glyceraldehyde-3-phosphate:NADP+ oxidoreductase (phosphorylating), EC 1.2.1.13, 1.2.1.59
   H(+) + 3-phosphonato-D-glyceroyl phosphate(4-) + NADPH ⇌ NADP(+) + D-glyceraldehyde 3-phosphate + phosphate  (intracellular)
   Genes: PTH_1007 or PTH_2723

9. (S)-malate:NADP+ oxidoreductase, EC 1.1.1.299, 1.1.1.82
   H(+) + oxaloacetate + NADPH ⇌ NADP(+) + (S)-malate  (intracellular)
   Genes: PTH_1367

10. (S)-malate:NAD+ oxidoreductase, EC 1.1.1.299, 1.1.1.37, 1.1.1.38
   H(+) + NADH(2-) + oxaloacetate ⇌ NAD(+) + (S)-malate  (intracellular)
   Genes: PTH_1367

11. (S)-malate:NAD+ oxidoreductase (decarboxylating), EC 1.1.1.38, 1.1.1.39, 1.1.1.40, 4.1.1.3
   NAD(+) + (S)-malate ⇌ NADH(2-) + CO(2) + pyruvate  (intracellular)
   Genes: PTH_2899

12. ATP:oxaloacetate carboxy-lyase (transphosphorylating;phosphoenolpyruvate-forming), EC 4.1.1.49
   CO(2) + ADP + phosphoenolpyruvate ⇌ ATP + oxaloacetate  (intracellular)
   Genes: PTH_1008

13. L-Aspartate:2-oxoglutarate aminotransferase, EC 2.6.1.1
   oxaloacetate + L-glutamate ⇌ 2-oxoglutarate + L-aspartate(1-)  (intracellular)
   Genes: PTH_1421 or PTH_1798

14. L-Alanine:2-oxoglutarate aminotransferase, EC 2.6.1.2
   pyruvate + L-glutamate ⇌ 2-oxoglutarate + L-alanine zwitterion  (intracellular)
   Genes: PTH_0658 or PTH_1421 or PTH_1798

15. phosphate:oxaloacetate carboxy-lyase (adding phosphate;phosphoenolpyruvate-forming), EC 4.1.1.31
   H(+) + oxaloacetate + phosphate ⇌ CO(2) + H2O + phosphoenolpyruvate  (intracellular)
   Genes: PTH_1008

16. ATP:pyruvate,phosphate phosphotransferase, EC 2.7.9.1
   pyruvate + ATP + phosphate ⇌ H(+) + diphosphate(3-) + AMP + phosphoenolpyruvate  (intracellular)
   Genes: PTH_0903

17. D-Fructose-1,6-bisphosphate 1-phosphohydrolase, EC 3.1.3.11
   H2O + D-fructofuranose 1,6-bisphosphate(4-) ⇌ beta-D-fructofuranose 6-phosphate(2-) + phosphate  (intracellular)
   Genes: PTH_0932 or PTH_1386 or PTH_2215

18. Sedoheptulose 1,7-bisphosphate D-glyceraldehyde-3-phosphate-lyase, EC 4.1.2.-, 4.1.2.13
   D-erythrose 4-phosphate(2-) + glycerone phosphate ⇌ sedoheptulose 1,7-bisphosphate(4-)  (intracellular)
   Genes: PTH_0932 or PTH_2838

19. ATP:3-phospho-D-glycerate 1-phosphotransferase, EC 2.7.2.3
   3-phosphonato-D-glyceroyl phosphate(4-) + ADP ⇌ 3-phospho-D-glycerate + ATP  (intracellular)
   Genes: PTH_2722

Subsystem: Carbon fixation in photosynthetic organisms